One subsystem of Gut microbiome atlas model msp_0094, a genome-scale metabolic model of unclassified Roseburia (metagenomic species pangenome msp_0094): 12 reactions.
The model file names no subsystems; reactions are grouped by the subsystem or pathway that their identifiers have in BiGG, VMH, KEGG or MetaCyc, so a group may be only a fragment of its pathway.

reaction | equation | compartment | EC | gene rule | PMID
1-(5-Phospho-D-ribosyl)-ATP:pyrophosphate phosphoribosyl-transferase | ATP + PRPP => PPi + Phosphoribosyl-ATP | cytosol | 2.4.2.17 | - | -
Phosphoribosyl-ATP pyrophosphohydrolase | H2O + Phosphoribosyl-ATP => PPi + Phosphoribosyl-AMP | cytosol | 3.6.1.31 | - | -
1-(5-phospho-D-ribosyl)-AMP 1,6-hydrolase | H2O + Phosphoribosyl-AMP <=> phosphoribosylformiminoaicar-phosphate | cytosol | 3.5.4.19 | - | -
N-(5'-Phospho-D-ribosylformimino)-5-amino-1- | phosphoribosylformiminoaicar-phosphate <=> phosphoribulosylformimino-AICAR-phosphate | cytosol | 5.3.1.16 | - | -
Imidazole-glycerol-3-phosphate synthase | L-Glutamine + phosphoribulosylformimino-AICAR-phosphate => L-Glutamate + H+ + D-erythro-imidazol-glycerol-phosphate + AICAR | cytosol | 2.4.2.-, 4.1.3.-, 4.3.2.10 | - | -
N-Formimino-L-glutamate formiminohydrolase | L-Glutamate + Formamide => H2O + N-Formimino-L-glutamate | cytosol | 3.5.3.8 | - | -
5-Amino-2-oxopentanoate:2-oxoglutarate aminotransferase | 2-Oxoglutarate + L-histidinol-phosphate <=> L-Glutamate + imidazole acetol-phosphate | cytosol | 2.6.1.9 | - | -
D-erythro-1-(Imidazol-4-yl)glycerol 3-phosphate hydro-lyase | D-erythro-imidazol-glycerol-phosphate => H2O + imidazole acetol-phosphate | cytosol | 4.2.1.19 | - | -
4-imidazolone-5-propanoate amidohydrolase | H2O + 4-Imidazolone-5-propanoate => N-Formimino-L-glutamate | cytosol | 3.5.2.7 | - | -
L-Histidinol-phosphate phosphohydrolase | H2O + L-histidinol-phosphate => Phosphate + H+ + L-Histidinol | cytosol | 3.1.3.15 | - | -
Imidazole acetaldehyde:NAD+ oxidoreductase | H2O + NAD + Imidazole acetaldehyde => NADH + 2 H+ + 4-Imidazoleacetate | cytosol | 1.2.1.3 | - | -
3-Methylimidazole acetaldehyde:NAD+ oxidoreductase | H2O + NAD + Methylimidazoleacetaldehyde => NADH + 2 H+ + Methylimidazoleacetate | cytosol | 1.2.1.5 | - | -

Subsystem: Histidine metabolism